2172545.9 (emmamglass/ProbioticsAndWomensHealth): Exchange and demand reactions
Organism: Streptococcus halitosis
51 reactions.

Boundary reactions, extracellular, both ways: Tetrathionate; K+; Co2+; Phosphate; Fe2+; Mn2+; Riboflavin; L-Glutamate; Folate; Adenosine; BIOT; Na+; L-Histidine; L-Proline; L-Tryptophan; Ca2+; Fumarate; Nicotinamide; L-Cysteine; Oxaloacetate; Mg; L-Phenylalanine; L-Methionine; L-Leucine; PAN; Orotate; Cl-; Citrulline; Pyridoxol; Thiamin; Thyminose; L-Valine; H2O; D-mannose-6-phosphate; H+; methymenaquinol 7; Sulfite; L-Alanine; L-Arginine; L-Asparagine; L-Aspartate; L-Glutamine; Glycine; L-Isoleucine; L-Lysine; L-Serine; L-Threonine; L-Tyrosine; D-Glucose; N2.
Boundary reactions, cytosol, leaves the system: Biomass.